Adenosylcobalamin biosynthesis in Carnobacterium alterfunditum

Class: Cofactor biosynthesis. Proteins placed by automatic annotation (unreviewed entries).

Sub-pathway: adenosylcobalamin from cob(II)yrinate a,c-diamide
Step 2 of 7: corrinoid adenosyltransferase (EC 2.5.1.17). Genes: SAMN05878443_0332 (A0A1N6F1C3)
  2 cob(II)yrinate a,c diamide + reduced [electron-transfer flavoprotein] + 2 ATP = 2 adenosylcob(III)yrinate a,c-diamide + 2 triphosphate + oxidized [electron-transfer flavoprotein] + 3 H(+) [RHEA:11528]
  2 cob(II)alamin + reduced [electron-transfer flavoprotein] + 2 ATP = 2 adenosylcob(III)alamin + 2 triphosphate + oxidized [electron-transfer flavoprotein] + 3 H(+) [RHEA:28671]
Step 2 of 7: corrinoid adenosyltransferase (EC 2.5.1.17). Genes: SAMN05878443_0078 (A0A1N6EMB3)
  2 cob(II)alamin + reduced [electron-transfer flavoprotein] + 2 ATP = 2 adenosylcob(III)alamin + 2 triphosphate + oxidized [electron-transfer flavoprotein] + 3 H(+) [RHEA:28671]
  2 cob(II)yrinate a,c diamide + reduced [electron-transfer flavoprotein] + 2 ATP = 2 adenosylcob(III)yrinate a,c-diamide + 2 triphosphate + oxidized [electron-transfer flavoprotein] + 3 H(+) [RHEA:11528]
